One subsystem of Gut microbiome atlas model msp_1856, a genome-scale metabolic model of unclassified Anaeroplasmataceae (metagenomic species pangenome msp_1856): 49 reactions.
The model file names no subsystems; reactions are grouped by the subsystem or pathway that their identifiers have in BiGG, VMH, KEGG or MetaCyc, so a group may be only a fragment of its pathway.

1. ATP phosphohydrolase (protein-secreting), EC 3.6.1.3, 3.6.1.5, 3.6.1.8, 3.6.1.15, 3.6.3.1, 3.6.3.2, 3.6.3.3, 3.6.3.4, 3.6.3.5, 3.6.3.6, 3.6.3.7, 3.6.3.8, 3.6.3.9, 3.6.3.10, 3.6.3.11, 3.6.3.12, 3.6.3.14, 3.6.3.15, 3.6.3.16, 3.6.3.17, 3.6.3.18, 3.6.3.19, 3.6.3.20, 3.6.3.21, 3.6.3.22, 3.6.3.23, 3.6.3.24, 3.6.3.25, 3.6.3.26, 3.6.3.27, 3.6.3.28, 3.6.3.29, 3.6.3.30, 3.6.3.31, 3.6.3.32, 3.6.3.33, 3.6.3.34, 3.6.3.35, 3.6.3.36, 3.6.3.37, 3.6.3.38, 3.6.3.39, 3.6.3.40, 3.6.3.41, 3.6.3.42, 3.6.3.43, 3.6.3.44, 3.6.3.46, 3.6.3.47, 3.6.3.48, 3.6.3.49, 3.6.3.50, 3.6.3.51, 3.6.3.52, 3.6.3.53, 3.6.4.1, 3.6.4.2, 3.6.4.3, 3.6.4.4, 3.6.4.5, 3.6.4.6, 3.6.4.7, 3.6.4.8, 3.6.4.9, 3.6.4.10, 3.6.4.11, 3.6.1.-
   H2O + ATP → ADP + Phosphate + H+  (cytosol)

2. ATP:AMP phosphotransferase, EC 2.7.4.3
   ATP + AMP ⇌ 2 ADP  (cytosol)

3. Urea amidohydrolase, EC 3.5.1.5
   H2O + 2 H+ + Urea → CO2 + 2 NH3  (cytosol)

4. Adenosine 5'-monophosphate phosphohydrolase, EC 3.1.3.5, 3.1.3.5
   H2O + AMP → Phosphate + H+ + Adenosine  (cytosol)

5. Adenosine:orthophosphate ribosyltransferase, EC 2.4.2.1
   Phosphate + H+ + Adenosine ⇌ Adenine + Ribose 1-phosphate  (cytosol)

6. AMP:pyrophosphate phosphoribosyltransferase, EC 2.4.2.7, 2.4.2.8
   PRPP + Adenine → PPi + AMP  (cytosol)

7. Deoxyadenosine:orthophosphate ribosyltransferase, EC 2.4.2.1, 2.4.2.4
   Phosphate + H+ + Deoxyadenosine ⇌ Adenine + deoxyribose-1-phosphate  (cytosol)

8. Deoxyguanosine:orthophosphate ribosyltransferase, EC 2.4.2.1, 2.4.2.4
   Phosphate + H+ + Deoxyguanosine ⇌ Guanine + deoxyribose-1-phosphate  (cytosol)

9. GMP:pyrophosphate phosphoribosyltransferase, EC 2.4.2.7, 2.4.2.8, 2.4.2.22
   PRPP + Guanine → PPi + GMP  (cytosol)

10. ATP:(d)GMP phosphotransferase, EC 2.7.4.8
   ATP + GMP ⇌ ADP + GDP  (cytosol)

11. Guanosine 5'-monophosphate phosphohydrolase, EC 3.1.3.5, 3.1.3.5
   H2O + GMP → Phosphate + H+ + Guanosine  (cytosol)

12. guanosine:orthophosphate ribosyltransferase, EC 2.4.2.1, 2.4.2.15
   Phosphate + H+ + Guanosine ⇌ Guanine + Ribose 1-phosphate  (cytosol)

13. inosine:orthophosphate ribosyltransferase, EC 2.4.2.1, 2.4.2.15
   Phosphate + H+ + Inosine ⇌ HYXN + Ribose 1-phosphate  (cytosol)

14. IMP:pyrophosphate phosphoribosyltransferase, EC 2.4.2.8
   PRPP + HYXN → PPi + IMP  (cytosol)

15. Inosine 5'-monophosphate phosphohydrolase, EC 3.1.3.5, 3.1.3.5
   H2O + IMP → Phosphate + H+ + Inosine  (cytosol)

16. IMP:NAD+ oxidoreductase, EC 1.1.1.205
   H2O + NAD + IMP ⇌ NADH + H+ + XMP  (cytosol)

17. Xanthosine-5'-phosphate:ammonia ligase (AMP-forming), EC 6.3.4.1, 6.3.5.2
   ATP + NH3 + XMP ⇌ PPi + AMP + H+ + GMP  (cytosol)

18. Xanthosine-5'-phosphate:L-glutamine amido-ligase (AMP-forming), EC 6.3.5.2
   H2O + ATP + L-Glutamine + XMP → PPi + AMP + L-Glutamate + H+ + GMP  (cytosol)

19. Xanthosine 5'-phosphate phosphohydrolase, EC 3.1.3.5, 3.1.3.5
   H2O + XMP → Phosphate + H+ + Xanthosine  (cytosol)

20. Xanthosine:orthophosphate ribosyltransferase, EC 2.4.2.1
   Phosphate + H+ + Xanthosine ⇌ XAN + Ribose 1-phosphate  (cytosol)

21. XMP:pyrophosphate phosphoribosyltransferase, EC 2.4.2.22, 2.4.2.8
   PRPP + XAN → PPi + XMP  (cytosol)

22. IMP:L-aspartate ligase (GDP-forming), EC 6.3.4.4
   GTP + L-Aspartate + IMP ⇌ Phosphate + GDP + 2 H+ + Adenylosuccinate  (cytosol)

23. N6-(1,2-Dicarboxyethyl)AMP AMP-lyase, EC 4.3.2.2
   Adenylosuccinate ⇌ AMP + Fumarate  (cytosol)

24. 1-(5'-Phosphoribosyl)-5-amino-4-(N-succinocarboxamide)-imidazole, EC 4.3.2.2
   SAICAR ⇌ Fumarate + AICAR  (cytosol)

25. Deoxyinosine:orthophosphate ribosyltransferase, EC 2.4.2.1, 2.4.2.4
   Phosphate + H+ + Deoxyinosine ⇌ HYXN + deoxyribose-1-phosphate  (cytosol)

26. Adenosine 3',5'-phosphate 5'-nucleotidohydrolase, EC 3.1.4.17
   H2O + cAMP → AMP  (cytosol)

27. Guanosine 5'-triphosphate pyrophosphohydrolase, EC 3.6.1.8, 3.6.1.19
   H2O + GTP → PPi + GMP  (cytosol)

28. ATP:GTP 3'-pyrophosphotransferase, EC 2.7.6.5
   ATP + GTP → AMP + Guanosine 5'-triphosphate,3'-diphosphate  (cytosol)

29. GTP:pyruvate O2-phosphotransferase, EC 2.7.1.40
   GDP + Phosphoenolpyruvate → Pyruvate + GTP  (cytosol)

30. Inosine 5'-triphosphate pyrophosphohydrolase, EC 3.6.1.8, 3.6.1.19
   H2O + ITP → PPi + IMP  (cytosol)

31. ADPribose ribophosphohydrolase, EC 3.6.1.13
   H2O + ADPribose → AMP + ribose-5-phosphate  (cytosol)

32. 5-Phosphoribosylamine:pyrophosphate phosphoribosyltransferase, EC 2.4.2.14
   H2O + L-Glutamine + PRPP → PPi + L-Glutamate + 5-Phosphoribosylamine  (cytosol)

33. 5-Phospho-D-ribosylamine:glycine ligase (ADP-forming), EC 6.3.4.13
   ATP + Glycine + 5-Phosphoribosylamine → ADP + Phosphate + H+ + GAR  (cytosol)

34. XTP pyrophosphohydrolase, EC 3.6.1.19
   H2O + XTP → PPi + XMP  (cytosol)

35. 2'-Deoxyinosine-5'-triphosphate pyrophosphohydrolase, EC 3.6.1.19
   H2O + dITP → PPi + dIMP  (cytosol)

36. 2',3'-Cyclic AMP 3'-nucleotidohydrolase, EC 3.1.4.16
   H2O + 2',3'-Cyclic AMP → 3'-AMP  (cytosol)

37. 3'-Adenosine monophosphate phosphohydrolase, EC 3.1.3.6
   H2O + 3'-AMP → Phosphate + H+ + Adenosine  (cytosol)

38. 1-(5'-Phosphoribosyl)-5-amino-4-imidazolecarboxamide:pyrophosphate, EC 2.4.2.7
   PRPP + 5-Amino-4-imidazolecarboxyamide → PPi + AICAR  (cytosol)

39. 5'-Phosphoribosylformylglycinamide:L-glutamine amido-ligase, EC 6.3.5.3
   H2O + ATP + L-Glutamine + N-Formyl-GAR → ADP + Phosphate + L-Glutamate + H+ + 5'-Phosphoribosylformylglycinamidine  (cytosol)

40. 2-(Formamido)-N1-(5-phosphoribosyl)acetamidine cyclo-ligase, EC 6.3.3.1
   ATP + 5'-Phosphoribosylformylglycinamidine ⇌ ADP + Phosphate + H+ + AIR  (cytosol)

41. 1-(5-Phosphoribosyl)-5-amino-4-carboxyimidazole:L-aspartate ligase, EC 6.3.2.6
   ATP + L-Aspartate + 5'-Phosphoribosyl-4-carboxy-5-aminoimidazole → ADP + Phosphate + 2 H+ + SAICAR  (cytosol)

42. 2',3'-Cyclic GMP 3'-nucleotidohydrolase, EC 3.1.4.16
   H2O + 2',3'-Cyclic GMP → Gp  (cytosol)

43. Guanosine 3'-phosphate phosphohydrolase, EC 3.1.3.6
   H2O + Gp → Phosphate + H+ + Guanosine  (cytosol)

44. Ribonucleotide reductase: GTP, EC 1.17.4.2
   GTP + trdrd → H2O + dGTP + trdox  (cytosol)

45. 2'-Deoxyguanosine 5'-triphosphate pyrophosphohydrolase, EC 3.6.1.19
   H2O + dGTP → PPi + dGMP  (cytosol)

46. 2'-Deoxyguanosine 5'-monophosphate phosphohydrolase, EC 3.1.3.5, 3.1.3.5
   H2O + dGMP → Phosphate + H+ + Deoxyguanosine  (cytosol)

47. dGTP triphosphohydrolase, EC 3.1.5.1
   H+ + Deoxyguanosine + Triphosphate → H2O + dGTP  (cytosol)

48. ATP:(d)GMP phosphotransferase, EC 2.7.4.12, 2.7.4.8
   ATP + dGMP ⇌ ADP + dGDP  (cytosol)

49. dATP:pyruvate O2-phosphotransferase, EC 2.7.1.40
   Phosphoenolpyruvate + dGDP → Pyruvate + dGTP  (cytosol)

Subsystem: Purine metabolism